AGORA2 Cetobacterium somerae ATCC BAA 47401: Vitamin B2 metabolism
Organism: Cetobacterium somerae ATCC BAA 47401
12 reactions and 15 genes.

1. 3,4-Dihydroxy-2-butanone-4-phosphate synthase, EC 4.1.99.12
   D-ribulose 5-phosphate(2-) -> 3,4-dihydroxy-2-butanone 4-phosphate + Formate + H+  (cytosol)
   Genes: g.209858.CDS.990 and g.209858.CDS.990

2. riboflavin synthase, EC 2.5.1.9
   4-(1-D-Ribitylamino)-5-aminouracil + 3,4-dihydroxy-2-butanone 4-phosphate -> 6,7-Dimethyl-8-(1-D-ribityl)lumazine + 2 H2O + phosphate  (cytosol)
   Genes: g.209858.CDS.290

3. riboflavin synthase, EC 2.5.1.9
   2 6,7-Dimethyl-8-(1-D-ribityl)lumazine -> 4-(1-D-Ribitylamino)-5-aminouracil + Riboflavin  (cytosol)
   Genes: g.209858.CDS.79

4. Riboflavin Kinase, EC 2.7.1.26
   ATP + Riboflavin -> ADP + FMN + H+  (cytosol)
   Genes: g.209858.CDS.2011 and g.209858.CDS.2011

5. FMN Adenylyltransferase, EC 2.7.7.2
   ATP + FMN + H+ -> FAD + Diphosphate  (cytosol)
   Genes: g.209858.CDS.2011 and g.209858.CDS.2011

6. Ferroxidase, EC 1.16.3.1
   4 Fe2+ + 4 H+ + O2 -> 4 Fe3+ + 2 H2O  (cytosol)
   Genes: g.209858.CDS.2801

7. GTP cyclohydrolase II, EC 3.5.4.25
   GTP + 3 H2O -> 2,5-Diamino-6-hydroxy-4-(5-phosphoribosylamino)-pyrimidine + Formate + 2 H+ + Diphosphate  (cytosol)
   Genes: g.209858.CDS.990

8. diaminohydroxyphosphoribosylaminopyrimidine deaminase, EC 3.5.4.26
   2,5-Diamino-6-hydroxy-4-(5-phosphoribosylamino)-pyrimidine + H2O + H+ -> 5-Amino-6-(5-phosphoribosylamino)uracil + Ammonium  (cytosol)
   Genes: (g.209858.CDS.170 and g.209858.CDS.170) or (g.209858.CDS.1025 or g.209858.CDS.241) or g.209858.CDS.2589

9. 5-amino-6-(5-phosphoribosylamino)uracil reductase, EC 1.1.1.193
   5-Amino-6-(5-phosphoribosylamino)uracil + H+ + NADPH -> 5-Amino-6-(5-phosphoribitylamino)uracil + NADP+  (cytosol)
   Genes: g.209858.CDS.170 or g.209858.CDS.170

10. pyrimidine phosphatase, EC 3.1.3.-
   5-Amino-6-(5-phosphoribitylamino)uracil + H2O -> 4-(1-D-Ribitylamino)-5-aminouracil + phosphate  (cytosol)

11. GTP diphosphokinase, EC 2.7.6.5
   ATP + GTP -> AMP + Guanosine 3-diphosphate 5-triphosphate + H+  (cytosol)
   Genes: g.209858.CDS.2303 or g.209858.CDS.1406

12. 5-Nucleotidase (dTMP), EC 3.1.3.35, 3.1.3.5, 3.1.3.89
   H2O + NMN -> phosphate + N-Ribosylnicotinamide  (cytosol)
   Genes: g.209858.CDS.2095 or g.209858.CDS.944 or g.209858.CDS.2090 or g.209858.CDS.631

Genes: g.209858.CDS.170, g.209858.CDS.990, g.209858.CDS.1025, g.209858.CDS.241, g.209858.CDS.2589, g.209858.CDS.2801, g.209858.CDS.2011, g.209858.CDS.2303, g.209858.CDS.1406, g.209858.CDS.2095, g.209858.CDS.944, g.209858.CDS.2090, g.209858.CDS.631, g.209858.CDS.290, g.209858.CDS.79